EMBL GEMs Sulfurihydrogenibium azorense Az Fu1: Valine, leucine, and isoleucine metabolism
Organism: Sulfurihydrogenibium azorense Az Fu1
15 reactions and 10 genes.
The model file names no subsystems; reactions are grouped by the subsystem or pathway that their identifiers have in BiGG, VMH, KEGG or MetaCyc, so a group may be only a fragment of its pathway.

1. 2-aceto-2-hydroxybutanoate synthase, EC 2.2.1.6
   2-Oxobutanoate + H+ + Pyruvate → (S)-2-Aceto-2-hydroxybutanoate + CO2  (cytosol)
   Genes: WP_012673975.1 and WP_012674812.1

2. Ketol-acid reductoisomerase (2-Acetolactate), EC 1.1.1.86
   (S)-2-Aceto-2-hydroxybutanoate + H+ + NADPH ⇌ (R)-2,3-Dihydroxy-3-methylpentanoate + NADP+  (cytosol)
   Genes: WP_012674932.1

3. Dihydroxy-acid dehydratase (2,3-dihydroxy-3-methylpentanoate), EC 4.2.1.9
   (R)-2,3-Dihydroxy-3-methylpentanoate → (S)-3-Methyl-2-oxopentanoate + H2O  (cytosol)
   Genes: WP_012674810.1

4. Isoleucine transaminase, EC 2.6.1.42
   2-Oxoglutarate + L-Isoleucine ⇌ (S)-3-Methyl-2-oxopentanoate + L-Glutamate  (cytosol)
   Genes: WP_012674541.1

5. Leucine transaminase, EC 2.6.1.67
   2-Oxoglutarate + L-Leucine ⇌ 4-Methyl-2-oxopentanoate + L-Glutamate  (cytosol)
   Genes: WP_012674541.1

6. Leucine transaminase (irreversible), EC 2.6.1.67
   4-Methyl-2-oxopentanoate + L-Glutamate → 2-Oxoglutarate + L-Leucine  (cytosol)
   Genes: WP_012674541.1

7. Valine transaminase, EC 2.6.1.6
   2-Oxoglutarate + L-Valine ⇌ 3-Methyl-2-oxobutanoate + L-Glutamate  (cytosol)
   Genes: WP_012674541.1

8. 2-isopropylmalate synthase, EC 2.3.3.13
   3-Methyl-2-oxobutanoate + Acetyl-CoA + H2O → 3-Carboxy-3-hydroxy-4-methylpentanoate + CoA + H+  (cytosol)
   Genes: WP_012674346.1 or WP_012674645.1

9. 2-isopropylmalate hydratase, EC 4.2.1.33
   2-Isopropylmaleate + H2O ⇌ 3-Carboxy-3-hydroxy-4-methylpentanoate  (cytosol)
   Genes: WP_012673788.1 and WP_012673803.1

10. Acetolactate synthase, EC 2.2.1.6
   H+ + 2 Pyruvate → (S)-2-Acetolactate + CO2  (cytosol)
   Genes: WP_012673975.1 and WP_012674812.1

11. Ketol-acid reductoisomerase (2,3-dihydroxy-3-methylbutanoate), EC 1.1.1.86
   (R)-2,3-Dihydroxy-3-methylbutanoate + NADP+ ⇌ (S)-2-Acetolactate + H+ + NADPH  (cytosol)
   Genes: WP_012674932.1

12. Dihydroxy-acid dehydratase (2,3-dihydroxy-3-methylbutanoate), EC 4.2.1.9
   (R)-2,3-Dihydroxy-3-methylbutanoate → 3-Methyl-2-oxobutanoate + H2O  (cytosol)
   Genes: WP_012674810.1

13. 3-isopropylmalate dehydrogenase, EC 1.1.1.85
   3-Carboxy-2-hydroxy-4-methylpentanoate + NAD+ → 3-Carboxy-4-methyl-2-oxopentanoate + H+ + NADH  (cytosol)
   Genes: WP_012674776.1

14. 2-Oxo-4-methyl-3-carboxypentanoate decarboxylation, EC 1.1.1.85
   3-Carboxy-4-methyl-2-oxopentanoate + H+ → 4-Methyl-2-oxopentanoate + CO2  (cytosol)
   Genes: WP_012674776.1 (can also be spontaneous)

15. 3-isopropylmalate dehydratase, EC 4.2.1.33
   3-Carboxy-2-hydroxy-4-methylpentanoate ⇌ 2-Isopropylmaleate + H2O  (cytosol)
   Genes: WP_012673788.1 and WP_012673803.1

Genes: WP_012673975.1, WP_012674812.1, WP_012674810.1, WP_012674541.1, WP_012674776.1, WP_012673788.1, WP_012673803.1, WP_012674346.1, WP_012674645.1, WP_012674932.1